Ectoine biosynthesis in Vibrio rumoiensis 1S-45

Class: Amine and polyamine biosynthesis. Proteins placed by automatic annotation (unreviewed entries).

Sub-pathway: L-ectoine from L-aspartate 4-semialdehyde
Step 1 of 3: diaminobutyrate--2-oxoglutarate transaminase (EC 2.6.1.76). Genes: A1QC_10270 (A0A1E5E1S4)
  L-2,4-diaminobutanoate + 2-oxoglutarate = L-aspartate 4-semialdehyde + L-glutamate [RHEA:11160]
Step 2 of 3: diaminobutyrate acetyltransferase (EC 2.3.1.178). Genes: ectA (A1QC_10275, A0A1E5E1Q1)
  L-2,4-diaminobutanoate + acetyl-CoA = (2S)-4-acetamido-2-aminobutanoate + CoA + H(+) [RHEA:16901]
Step 3 of 3: ectoine synthase (EC 4.2.1.108). Genes: ectC (A1QC_10265, A0A1E5E123)
  (2S)-4-acetamido-2-aminobutanoate = L-ectoine + H2O [RHEA:17281]
